# Arginine biosynthesis - Clostridium gasigenes
KEGG pathway cgas00220
Organism: Clostridium gasigenes (Prokaryotes > Bacteria > Clostridia > Clostridium)
The steps and any description are KEGG's general ones. This genome's genes are matched to them by orthology.
Class: Metabolism > Amino acid metabolism

Ornithine biosynthesis, glutamate => ornithine (module M00028, complete in this genome)
(1) L-Glutamate => N-Acetyl-L-glutamate. Acetyl-CoA + L-Glutamate <=> CoA + N-Acetyl-L-glutamate (R00259, EC 2.3.1.1). Catalysed by glutamate N-acetyltransferase / amino-acid N-acetyltransferase: argJ (J1C67_10245).
(2) N-Acetyl-L-glutamate => N-Acetyl-L-glutamate 5-phosphate. ATP + N-Acetyl-L-glutamate <=> ADP + N-Acetyl-L-glutamate 5-phosphate (R02649, EC 2.7.2.8). Catalysed by acetylglutamate kinase: argB (J1C67_10240).
(3) N-Acetyl-L-glutamate 5-phosphate => N-Acetyl-L-glutamate 5-semialdehyde. N-Acetyl-L-glutamate 5-semialdehyde + Orthophosphate + NADP+ <=> N-Acetyl-L-glutamate 5-phosphate + NADPH + H+ (R03443, EC 1.2.1.38). Catalysed by N-acetyl-gamma-glutamyl-phosphate reductase: J1C67_10250.
(4) N-Acetyl-L-glutamate 5-semialdehyde => N-Acetylornithine. N-Acetylornithine + 2-Oxoglutarate <=> N-Acetyl-L-glutamate 5-semialdehyde + L-Glutamate (R02283, EC 2.6.1.11). Catalysed by acetylornithine/N-succinyldiaminopimelate aminotransferase: J1C67_10235.
(5) N-Acetylornithine <=> L-Ornithine. N-Acetylornithine + L-Glutamate <=> L-Ornithine + N-Acetyl-L-glutamate (R02282, EC 2.3.1.35). Catalysed by glutamate N-acetyltransferase / amino-acid N-acetyltransferase: argJ.

Arginine biosynthesis, ornithine => arginine (module M00844, complete in this genome)
(1) Carbamoyl phosphate + L-Ornithine => L-Citrulline. Carbamoyl phosphate + L-Ornithine <=> Orthophosphate + L-Citrulline (R01398, EC 2.1.3.3). Catalysed by ornithine carbamoyltransferase: argF (J1C67_10230).
(2) L-Citrulline + L-Aspartate => N-(L-Arginino)succinate. ATP + L-Citrulline + L-Aspartate <=> AMP + Diphosphate + N-(L-Arginino)succinate (R01954, EC 6.3.4.5). Catalysed by argininosuccinate synthase: J1C67_10260.
(3) N-(L-Arginino)succinate => L-Arginine + Fumarate. N-(L-Arginino)succinate <=> Fumarate + L-Arginine (R01086, EC 4.3.2.1). Catalysed by argininosuccinate lyase: argH (J1C67_10255).

Ornithine-ammonia cycle (module M00978, partly present)
(1) Ammonia => L-Glutamine. ATP + L-Glutamate + Ammonia <=> ADP + Orthophosphate + L-Glutamine (R00253, EC 6.3.1.2). Catalysed by glutamine synthetase: J1C67_05715, glnA (J1C67_12950).
(2) L-Glutamine => Carbamoyl phosphate. 2 ATP + L-Glutamine + HCO3- + H2O <=> 2 ADP + Orthophosphate + L-Glutamate + Carbamoyl phosphate (R00575, EC 6.3.5.5). Catalysed by carbamoyl-phosphate synthase large subunit: carB (J1C67_05730); carbamoyl-phosphate synthase small subunit: carA (J1C67_05735).
(3) Carbamoyl phosphate => L-Citrulline. Reaction R01398 (argF), as in step 1 of module M00844.
(4) L-Citrulline => N-(L-Arginino)succinate. Reaction R01954 (J1C67_10260), as in step 2 of module M00844.
(5) N-(L-Arginino)succinate => L-Arginine. Reaction R01086 (argH), as in step 3 of module M00844.
(6) L-Arginine => CO2 + Ammonia. Reaction R13308. No gene is listed for this step.

Further reactions
L-Arginine => L-Ornithine + Urea. L-Arginine + H2O <=> L-Ornithine + Urea (R00551, EC 3.5.3.1). Catalysed by arginase: rocF (J1C67_00350), rocF (J1C67_09830).
Ammonia <=> Carbamoyl phosphate. ATP + Ammonia + HCO3- <=> ADP + Carbamoyl phosphate + H2O (R00150, EC 2.7.2.2). Catalysed by carbamate kinase: arcC (J1C67_15805).
L-Glutamate <=> Ammonia. L-Glutamate + NADP+ + H2O <=> 2-Oxoglutarate + Ammonia + NADPH + H+ (R00248, EC 1.4.1.4). Catalysed by glutamate dehydrogenase (NADP+): gdhA (J1C67_01145).
L-Glutamine => Ammonia. L-Glutamine + H2O <=> L-Glutamate + Ammonia (R00256, EC 3.5.1.2, 6.3.5.5). Catalysed by glutaminase: glsA (J1C67_13015); carbamoyl-phosphate synthase large subunit: carB; carbamoyl-phosphate synthase small subunit: carA.
2-Oxoglutarate => L-Glutamate. L-Aspartate + 2-Oxoglutarate <=> Oxaloacetate + L-Glutamate (R00355, EC 2.6.1.1). Catalysed by aspartate aminotransferase: J1C67_01085, J1C67_06780.

Modules complete in this genome
Ornithine biosynthesis, glutamate => ornithine (M00028)
Arginine biosynthesis, ornithine => arginine (M00844)
